Lipid A biosynthesis in Ruficoccus ZRK36

Genome GCF_019603315.1 (Verrucomicrobiota); 9 of 9 orthologous groups present.

- LpxA, Acyl-[acyl carrier protein]--UDP-N-acetylglucosamine O-acyltransferase (COG1043; EC 2.3.1.129): K0V07_RS00475 (WP_220622572.1, 263 aa), K0V07_RS05095 (WP_220623458.1, 239 aa)
  a (3R)-hydroxyacyl-[ACP] + UDP-N-acetyl-alpha-D-glucosamine = a UDP-3-O-[(3R)-3-hydroxyacyl]-N-acetyl-alpha-D-glucosamine + holo-[ACP]
- LpxC, UDP-3-O-acyl-N-acetylglucosamine deacetylase (COG0774; EC 3.5.1.108): K0V07_RS00480 (WP_220622573.1, 442 aa)
  a UDP-3-O-[(3R)-3-hydroxyacyl]-N-acetyl-alpha-D-glucosamine + H2O = a UDP-3-O-[(3R)-3-hydroxyacyl]-alpha-D-glucosamine + acetate
- LpxD, UDP-3-O-[3-hydroxymyristoyl] glucosamine N-acyltransferase (COG1044; EC 2.3.1.191): K0V07_RS01680 (WP_220622796.1, 220 aa), K0V07_RS01965 (WP_220622851.1, 344 aa)
  a UDP-3-O-[(3R)-3-hydroxyacyl]-alpha-D-glucosamine + a (3R)-hydroxyacyl-[ACP] = a UDP-2-N,3-O-bis[(3R)-3-hydroxyacyl]-alpha-D-glucosamine + holo-[ACP] + H(+)
- LpxB, Lipid A disaccharide synthetase (COG0763; EC 2.4.1.182): K0V07_RS11720 (WP_220621579.1, 384 aa)
  a lipid X + a UDP-2-N,3-O-bis[(3R)-3-hydroxyacyl]-alpha-D-glucosamine = a lipid A disaccharide + UDP + H(+)
- LpxK, Tetraacyldisaccharide-1-P 4'-kinase (Lipid A 4'-kinase) (COG1663; EC 2.7.1.130): K0V07_RS06305 (WP_220623692.1, 433 aa)
  a lipid A disaccharide + ATP = a lipid IVA + ADP + H(+)
- KdsA, 3-deoxy-D-manno-octulosonic acid (KDO) 8-phosphate synthase (COG2877; EC 2.5.1.55): K0V07_RS03590 (WP_220623167.1, 266 aa)
  D-arabinose 5-phosphate + phosphoenolpyruvate + H2O = 3-deoxy-alpha-D-manno-2-octulosonate-8-phosphate + phosphate
- KdsB, CMP-2-keto-3-deoxyoctulosonic acid synthetase (COG1212; EC 2.7.7.38): K0V07_RS03760 (WP_220623201.1, 244 aa)
  3-deoxy-alpha-D-manno-oct-2-ulosonate + CTP = CMP-3-deoxy-beta-D-manno-octulosonate + diphosphate
- KdtA, 3-deoxy-D-manno-octulosonic-acid transferase (COG1519; EC 2.4.99.12;EC 2.4.99.13): K0V07_RS01775 (WP_220622815.1, 433 aa)
  a lipid IVA + CMP-3-deoxy-beta-D-manno-octulosonate = an alpha-Kdo-(2->6)-lipid IVA + CMP + H(+); an alpha-Kdo-(2->6)-lipid IVA + CMP-3-deoxy-beta-D-manno-octulosonate = an alpha-Kdo-(2->4)-alpha-Kdo-(2->6)-lipid IVA + CMP + H(+)
- LpxP, Palmitoleoyl-ACP: Kdo2-lipid-IV acyltransferase (COG1560; EC 2.3.1.242): K0V07_RS15485 (WP_220622296.1, 640 aa)
  (9Z)-hexadecenoyl-[ACP] + alpha-Kdo-(2->4)-alpha-Kdo-(2->6)-lipid IVA (E. coli) = (9Z)-hexadecenoyl-(Kdo)2-lipid IVA (E. coli) + holo-[ACP]
